Organism: Saccharum spontaneum

Inferred computationally, by protein orthology, from the curated rice pathway; names of forms and residue numbers follow that pathway's proteins.

Steps in order:

Reaction 1: 5-oxoprolinase (ATP-hydrolysing)
OPRO + H2O + ATP -> L-Glu + Pi + ADP
Compartment: cytosol
Catalysed by: Homologues of Putative 5-oxoprolinase (LOC_Os01g73514), 5-oxoprolinase (ATP-hydrolyzing) activity (EC 3.5.2.9)
Where:
  OPRO = 5-oxo-L-prolinate
  L-Glu = L-glutamate(1-)
  Homologues of Putative 5-oxoprolinase (LOC_Os01g73514) = any of Sspon.01G0033120-2D, Sspon.01G0033120-1A
Followed by: step 2

Reaction 2: Glutamate--cysteine ligase
L-Cys + L-Glu + ATP -> gGluCys + Pi + ADP
Compartment: cytosol
Catalysed by: Sspon.07G0014260-1A, glutamate-cysteine ligase activity (EC 6.3.2.2)
Where:
  L-Cys = L-cysteine zwitterion
  gGluCys = L-gamma-glutamyl-L-cysteinate(1-)
Followed by: step 3

Reaction 3: glutathione synthetase
gGluCys + ATP + Gly -> GSH + Pi + ADP
Compartment: cytosol
Catalysed by: Glutathione synthase., glutathione synthase activity (EC 6.3.2.3)
Where:
  Gly = glycine zwitterion
  GSH = glutathionate(1-)
  Glutathione synthase. = any of Sspon.02G0044120-1B, Sspon.06G0017790-2C

Genes (5): Sspon.01G0033120-1A, Sspon.01G0033120-2D, Sspon.02G0044120-1B, Sspon.06G0017790-2C, Sspon.07G0014260-1A

Pathway: Gamma-glutamyl cycle
Plant Reactome R-SSP-1119342

Part of: Cofactor biosyntheses